Organism: Boudabousia tangfeifanii. Proteins placed by automatic annotation (unreviewed entries).

Sub-pathway: protein N(6)-(lipoyl)lysine from octanoyl-[acyl-carrier-protein]
Step 1 of 2: lipoyl(octanoyl) transferase (EC 2.3.1.181). Genes: lipB (BK816_08885, A0A1D9MM52)
  octanoyl-[ACP] + L-lysyl-[protein] = N(6)-octanoyl-L-lysyl-[protein] + holo-[ACP] + H(+) [RHEA:17665]
Step 2 of 2: lipoyl synthase (EC 2.8.1.8). Genes: lipA (BK816_08890, A0A1D9MMI6)
  [[Fe-S] cluster scaffold protein carrying a second [4Fe-4S](2+) cluster] + N(6)-octanoyl-L-lysyl-[protein] + 2 oxidized [2Fe-2S]-[ferredoxin] + 2 S-adenosyl-L-methionine + 4 H(+) = [[Fe-S] cluster scaffold protein] + N(6)-[(R)-dihydrolipoyl]-L-lysyl-[protein] + 4 Fe(3+) + 2 hydrogen sulfide + 2 5'-deoxyadenosine + 2 L-methionine + 2 reduced [2Fe-2S]-[ferredoxin] [RHEA:16585]

Pathway: protein lipoylation via endogenous pathway (protein modification) in Boudabousia tangfeifanii.
